Organism: Desulfacinum hydrothermale DSM 13146. Proteins placed by automatic annotation (unreviewed entries).

Sub-pathway: acetyl-CoA from acetate
Step 1 of 2: acetate kinase (EC 2.7.2.1). Genes: ackA (SAMN02746041_02084, A0A1W1XLD4)
  acetate + ATP = acetyl phosphate + ADP [RHEA:11352]

Pathway: acetyl-CoA biosynthesis (metabolic intermediate biosynthesis) in Desulfacinum hydrothermale DSM 13146.
